# Protein modification > phosphorylation > protein serine/threonine phosphatase superfamily > PPM/PP2C Mn/Mg-dependent phosphatase families > clade B phosphatase

Organism: Vanilla planifolia
Source: MapMan bin assignment (PLAZA 5.0)

Genes assigned to this bin (5):
HPP92_005640, HPP92_009209, HPP92_012034, HPP92_013784, HPP92_025100

Identifier: 18.4.25.2.2
Parent bin: Protein modification > phosphorylation > protein serine/threonine phosphatase superfamily > PPM/PP2C Mn/Mg-dependent phosphatase families
